Heme O biosynthesis in Saccharothrix texasensis

Class: Porphyrin-containing compound metabolism. Proteins placed by automatic annotation (unreviewed entries).

Sub-pathway: heme O from protoheme
Step 1 of 1: heme o synthase (EC 2.5.1.141). Genes: ctaB (EDD40_6940, A0A3N1HG63)
  heme b + (2E,6E)-farnesyl diphosphate + H2O = Fe(II)-heme o + diphosphate [RHEA:28070]
